# Phenylalanine metabolism - Lonchura striata (white-rumped munia)
KEGG pathway lsr00360
Organism: Lonchura striata (white-rumped munia) (Eukaryotes > Animals > Birds > Passeriformes)
Genes are placed on KEGG's reference pathway by orthology. The organism may not use every step.
Class: Metabolism > Amino acid metabolism

Reactions
  Phenylpyruvate <=> L-Phenylalanine. L-Phenylalanine + 2-Oxoglutarate <=> Phenylpyruvate + L-Glutamate (R00694, EC 2.6.1.1, 2.6.1.5). Catalysed by tyrosine aminotransferase: TAT (110468752); aspartate aminotransferase, cytoplasmic: GOT1 (110473684); aspartate aminotransferase, mitochondrial: GOT2 (110476281).
  Phenylpyruvate => 2-Hydroxyphenylacetate. Phenylpyruvate + Oxygen <=> 2-Hydroxyphenylacetate + CO2 (R01372, EC 1.13.11.27). Catalysed by 4-hydroxyphenylpyruvate dioxygenase: HPD (110471749).
  Phenylacetaldehyde <=> Phenylacetic acid. Phenylacetaldehyde + NAD+ + H2O <=> Phenylacetic acid + NADH + H+ (R02536, EC 1.2.1.5). Catalysed by aldehyde dehydrogenase (NAD(P)+): 110485004.
  Phenylacetaldehyde <=> Phenylacetic acid. Phenylacetaldehyde + NADP+ + H2O <=> Phenylacetic acid + NADPH + H+ (R02537, EC 1.2.1.5). Catalysed by aldehyde dehydrogenase (NAD(P)+): 110485004.
  Phenylpyruvate <=> 2-Hydroxy-3-phenylpropenoate (R01378, EC 5.3.2.1). Catalysed by phenylpyruvate tautomerase: MIF (110481382).
  L-Phenylalanine => Phenethylamine. L-Phenylalanine <=> Phenethylamine + CO2 (R00699, EC 4.1.1.28). Catalysed by aromatic-L-amino-acid/L-tryptophan decarboxylase: DDC (110479536).
  Phenethylamine <=> Phenylacetaldehyde. Phenethylamine + Oxygen + H2O <=> Phenylacetaldehyde + Ammonia + Hydrogen peroxide (R02613, EC 1.4.3.21, 1.4.3.4). Catalysed by monoamine oxidase: 110474872, MAOB (110474874); primary-amine oxidase: 110471837.
  L-Phenylalanine => L-Tyrosine. Tetrahydrobiopterin + L-Phenylalanine + Oxygen <=> Dihydrobiopterin + L-Tyrosine + H2O (R01795, EC 1.14.16.1). Catalysed by phenylalanine-4-hydroxylase: PAH (110473645).

Compounds on the reference map, across all species
Pyruvate; Acetyl-CoA; Succinate; L-Phenylalanine; L-Tyrosine; Acetaldehyde; Succinyl-CoA; Fumarate; Phenylpyruvate; trans-Cinnamate; Benzoyl-CoA; Phenylacetyl-CoA; 2-Hydroxy-2,4-pentadienoate; Phenylacetaldehyde; 4-Hydroxyphenylacetate; 3-(2-Hydroxyphenyl)propanoate; trans-2-Hydroxycinnamate; alpha-Oxo-benzeneacetic acid; 3-Oxoadipyl-CoA; D-Phenylalanine; 2-Phenylacetamide; 2-Hydroxy-3-phenylpropenoate; N-Acetyl-L-phenylalanine; 4-Hydroxy-2-oxopentanoate; 3-(2,3-Dihydroxyphenyl)propanoate; Phenylacetylglutamine; 2-Hydroxy-6-oxonona-2,4-diene-1,9-dioate; Phenethylamine; 3-Hydroxyphenylacetate; Phenylacetylglycine; Phenyllactate; Phenylpropanoate; 2-Hydroxyphenylacetate; Phenylethyl alcohol; 2,6-Dihydroxyphenylacetate; Phenylacetic acid; 3-(3-Hydroxyphenyl)propanoic acid; cis-3-(Carboxy-ethyl)-3,5-cyclo-hexadiene-1,2-diol; trans-3-Hydroxycinnamate; cis-3-(3-Carboxyethenyl)-3,5-cyclohexadiene-1,2-diol; trans-2,3-Dihydroxycinnamate; 2-Hydroxy-6-ketononatrienedioate; 5-Carboxy-2-pentenoyl-CoA; (3S)-3-Hydroxyadipyl-CoA; Phenylglyoxylyl-CoA; 3-Oxo-5,6-dehydrosuberyl-CoA; 3-Oxo-5,6-dehydrosuberyl-CoA semialdehyde; 2-Oxepin-2(3H)-ylideneacetyl-CoA; 2-(1,2-Epoxy-1,2-dihydrophenyl)acetyl-CoA

Related pathways
  Glycolysis / Gluconeogenesis; Citrate cycle (TCA cycle); Tyrosine metabolism; Phenylalanine, tyrosine and tryptophan biosynthesis
